Nitrate reduction (assimilation) in Nonomuraea phyllanthi

Class: Nitrogen metabolism. Proteins placed by automatic annotation (unreviewed entries).

Member: assimilatory sulfite reductase (ferredoxin) (EC 1.8.7.1). Genes: nirB (FH608_046895, A0A5C4V467)
  hydrogen sulfide + 6 oxidized [2Fe-2S]-[ferredoxin] + 3 H2O = sulfite + 6 reduced [2Fe-2S]-[ferredoxin] + 7 H(+) [RHEA:23132]
